LPS lipid A biosynthesis in Pseudoxanthomonas wuyuanensis

Class: Bacterial outer membrane biogenesis. Proteins placed by automatic annotation (unreviewed entries).

Member: glucosamine-1-phosphate N-acetyltransferase (EC 2.3.1.157); UDP-N-acetylglucosamine diphosphorylase (EC 2.7.7.23). Genes: glmU (SAMN06296416_10836, A0A286DB00)
  alpha-D-glucosamine 1-phosphate + acetyl-CoA = N-acetyl-alpha-D-glucosamine 1-phosphate + CoA + H(+) [RHEA:13725]
  N-acetyl-alpha-D-glucosamine 1-phosphate + UTP + H(+) = UDP-N-acetyl-alpha-D-glucosamine + diphosphate [RHEA:13509]
Member: UDP-3-O-(3-hydroxymyristoyl)glucosamine N-acyltransferase (EC 2.3.1.191). Genes: lpxD (SAMN06296416_1042, A0A286D6X4)
  a UDP-3-O-[(3R)-3-hydroxyacyl]-alpha-D-glucosamine + a (3R)-hydroxyacyl-[ACP] = a UDP-2-N,3-O-bis[(3R)-3-hydroxyacyl]-alpha-D-glucosamine + holo-[ACP] + H(+) [RHEA:53836]
Member: lipid-A-disaccharide synthase (EC 2.4.1.182). Genes: lpxB (SAMN06296416_1045, A0A286D6X2)
  a lipid X + a UDP-2-N,3-O-bis[(3R)-3-hydroxyacyl]-alpha-D-glucosamine = a lipid A disaccharide + UDP + H(+) [RHEA:67828]
